Methylglyoxal degradation in Lobosporangium transversale

Class: Secondary metabolite metabolism. Proteins placed by automatic annotation (unreviewed entries).

Sub-pathway: (R)-lactate from methylglyoxal
Step 2 of 2: hydroxyacylglutathione hydrolase (EC 3.1.2.6). Genes: BCR41DRAFT_363489 (A0A1Y2GA87), BCR41DRAFT_378998 (A0A1Y2GC92)
  an S-(2-hydroxyacyl)glutathione + H2O = a 2-hydroxy carboxylate + glutathione + H(+) [RHEA:21864]

Not placed at a step:
Other members. Genes: BCR41DRAFT_422501 (A0A1Y2GRC2)
